Isopentenyl diphosphate biosynthesis via DXP pathway in Salicibibacter halophilus

Class: Isoprenoid biosynthesis. Proteins placed by automatic annotation (unreviewed entries).

Sub-pathway: isopentenyl diphosphate from 1-deoxy-D-xylulose 5-phosphate
Step 1 of 6: 1-deoxy-D-xylulose-5-phosphate reductoisomerase (EC 1.1.1.267). Genes: dxr (EPH95_03030, A0A514LEI6)
  2-C-methyl-D-erythritol 4-phosphate + NADP(+) = 1-deoxy-D-xylulose 5-phosphate + NADPH + H(+) [RHEA:13717]
Step 2 of 6: 2-C-methyl-D-erythritol 4-phosphate cytidylyltransferase (EC 2.7.7.60). Genes: ispD (EPH95_10285, A0A514LI62)
  2-C-methyl-D-erythritol 4-phosphate + CTP + H(+) = 4-CDP-2-C-methyl-D-erythritol + diphosphate [RHEA:13429]
Step 3 of 6: 4-(cytidine 5'-diphospho)-2-C-methyl-D-erythritol kinase (EC 2.7.1.148). Genes: ispE (EPH95_10600, A0A514LIA2)
  4-CDP-2-C-methyl-D-erythritol + ATP = 4-CDP-2-C-methyl-D-erythritol 2-phosphate + ADP + H(+) [RHEA:18437]
Step 4 of 6: 2-C-methyl-D-erythritol 2,4-cyclodiphosphate synthase (EC 4.6.1.12). Genes: ispF (EPH95_10280, A0A514LI41)
  4-CDP-2-C-methyl-D-erythritol 2-phosphate = 2-C-methyl-D-erythritol 2,4-cyclic diphosphate + CMP [RHEA:23864]
Step 5 of 6: (E)-4-hydroxy-3-methylbut-2-enyl-diphosphate synthase (flavodoxin) (EC 1.17.7.3). Genes: ispG (EPH95_00275, A0A514LD72)
  (2E)-4-hydroxy-3-methylbut-2-enyl diphosphate + oxidized [flavodoxin] + H2O + 2 H(+) = 2-C-methyl-D-erythritol 2,4-cyclic diphosphate + reduced [flavodoxin] [RHEA:43604]
Step 6 of 6: 4-hydroxy-3-methylbut-2-enyl diphosphate reductase (EC 1.17.7.4). Genes: ispH (EPH95_00225, A0A514LD66)
  dimethylallyl diphosphate + 2 oxidized [2Fe-2S]-[ferredoxin] + H2O = (2E)-4-hydroxy-3-methylbut-2-enyl diphosphate + 2 reduced [2Fe-2S]-[ferredoxin] + 2 H(+) [RHEA:24825]
  isopentenyl diphosphate + 2 oxidized [2Fe-2S]-[ferredoxin] + H2O = (2E)-4-hydroxy-3-methylbut-2-enyl diphosphate + 2 reduced [2Fe-2S]-[ferredoxin] + 2 H(+) [RHEA:24488]
